EMBL GEMs Streptomyces scopuliridis RB72 NRRL B 24574: Lysine metabolism
Organism: Streptomyces scopuliridis RB72 NRRL B 24574
6 reactions and 7 genes.
The model file names no subsystems; reactions are grouped by the subsystem or pathway that their identifiers have in BiGG, VMH, KEGG or MetaCyc, so a group may be only a fragment of its pathway.

1. Lysine oxygenase (LYSMO), EC 1.13.12.2
   L-Lysine + O2 → CO2 + H+ + H2O + 5-Aminopentanamide  (cytosol)
   Genes: WP_030355528.1

2. APENTAMAH, EC 3.5.1.30
   H2O + 5-Aminopentanamide → 5-Aminopentanoate + Ammonia  (cytosol)
   Genes: WP_030355527.1

3. 5-aminopentanoate:2-oxoglutarate aminotransferase (APTNAT), EC 2.6.1.48
   2-Oxoglutarate + 5-Aminopentanoate ⇌ L-Glutamate + 5-Oxopentanoate  (cytosol)
   Genes: WP_030353216.1

4. Glutarate-semialdehyde:NAD+ oxidoreductase (OXPTNDH), EC 1.2.1.20
   H2O + NAD+ + 5-Oxopentanoate → 2 H+ + NADH + Glutarate  (cytosol)
   Genes: OG949_RS21450 [WP_005315736_1] or WP_030351694.1 or WP_030354799.1

5. Glutaryl-CoA synthetase (GLCOAS), EC 6.2.1.6
   ATP + CoA + Glutarate → ADP + Phosphate + Glutaryl-CoA  (cytosol)

6. Glutaryl-CoA dehydrogenase (citosol) (GLUTCOADHc), EC 1.3.99.7
   FAD + H+ + Glutaryl-CoA → Crotonoyl-CoA + CO2 + FADH2  (cytosol)
   Genes: WP_030354937.1

Genes: WP_030355527.1, WP_030353216.1, WP_030354937.1, WP_030355528.1, OG949_RS21450, WP_030351694.1, WP_030354799.1